Regulon: Glyma.06G213400 targets
Species: Glycine max
Database: PlantRegMap
Method: promoter scan with the factor's binding motif, no further support

Genes with the motif in their promoter (287):
Glyma.06G175900, Glyma.05G089600, Glyma.19G229100, Glyma.04G083500, Glyma.14G037700, Glyma.08G056400, Glyma.03G035400, Glyma.16G106400, Glyma.02G115400, Glyma.14G125100, Glyma.19G238100, Glyma.03G262100, Glyma.06G300300, Glyma.15G097100, Glyma.06G119700, Glyma.15G231500, Glyma.09G172700, Glyma.20G182100, Glyma.18G184200, Glyma.17G246200, Glyma.03G093300, Glyma.01G070200, Glyma.19G003300, Glyma.01G002200, Glyma.10G266000,
Glyma.02G179200, Glyma.04G172800, Glyma.16G184700, Glyma.07G121700, Glyma.10G142300, Glyma.02G103300, Glyma.02G263800, Glyma.02G125400, Glyma.17G187500, Glyma.05G159400, Glyma.16G186600, Glyma.01G068800, Glyma.03G061100, Glyma.10G268800, Glyma.17G044900, Glyma.15G063400, Glyma.10G244200, Glyma.13G133000, Glyma.15G162000, Glyma.05G036700, Glyma.18G064300, Glyma.03G184900, Glyma.19G210200, Glyma.15G068400, Glyma.02G097000,
Glyma.14G094400, Glyma.18G157000, Glyma.04G002700, Glyma.14G067300, Glyma.03G089000, Glyma.18G089700, Glyma.16G187400, Glyma.01G179700, Glyma.13G315500, Glyma.16G192300, Glyma.05G236900, Glyma.13G092500, Glyma.08G232900, Glyma.11G123300, Glyma.05G188900, Glyma.08G348100, Glyma.08G298000, Glyma.08G217800, Glyma.01G218000, Glyma.14G010900, Glyma.02G013500, Glyma.02G284000, Glyma.06G093700, Glyma.10G037300, Glyma.18G159300,
Glyma.04G193500, Glyma.11G247600, Glyma.11G104700, Glyma.16G062700, Glyma.17G199900, Glyma.02G221900, Glyma.16G190200, Glyma.17G031200, Glyma.14G069200, Glyma.04G117400, Glyma.19G126500, Glyma.18G229300, Glyma.05G010500, Glyma.19G067100, Glyma.09G197000, Glyma.02G027200, Glyma.09G067100, Glyma.13G001700, Glyma.09G108000, Glyma.12G180200, Glyma.06G311600, Glyma.06G321500, Glyma.08G055600, Glyma.05G202200, Glyma.09G090000,
Glyma.20G157300, Glyma.16G148100, Glyma.06G159700, Glyma.10G186000, Glyma.16G186200, Glyma.19G100000, Glyma.03G213400, Glyma.18G257500, Glyma.19G145800, Glyma.09G062000, Glyma.16G185100, Glyma.05G220500, Glyma.13G247000, Glyma.18G009800, Glyma.19G035500, Glyma.09G246300, Glyma.09G060700, Glyma.13G059400, Glyma.13G037700, Glyma.10G225100, Glyma.16G183600, Glyma.07G112900, Glyma.11G207800, Glyma.10G159000, Glyma.19G254800,
Glyma.09G010900, Glyma.02G289300, Glyma.16G163600, Glyma.04G016900, Glyma.12G066800, Glyma.12G162000, Glyma.19G177100, Glyma.08G034500, Glyma.10G234100, Glyma.07G019400, Glyma.17G034500, Glyma.11G064200, Glyma.02G249100, Glyma.01G187700, Glyma.03G158300, Glyma.20G049700, Glyma.20G188400, Glyma.10G073600, Glyma.02G188300, Glyma.10G121600, Glyma.20G200800, Glyma.16G129200, Glyma.18G173500, Glyma.19G014400, Glyma.07G214600,
Glyma.14G181100, Glyma.02G292800, Glyma.05G200900, Glyma.05G161700, Glyma.U031900, Glyma.09G065300, Glyma.12G109600, Glyma.10G014200, Glyma.08G255700, Glyma.16G100700, Glyma.16G188000, Glyma.10G046200, Glyma.10G276100, Glyma.01G185000, Glyma.16G026400, Glyma.06G084800, Glyma.18G009700, Glyma.08G047400, Glyma.08G262700, Glyma.04G110500, Glyma.15G100700, Glyma.12G199500, Glyma.19G035100, Glyma.07G243800, Glyma.08G207100,
Glyma.04G089300, Glyma.02G103200, Glyma.17G165100, Glyma.17G235100, Glyma.01G025700, Glyma.02G303000, Glyma.06G211900, Glyma.19G070700, Glyma.02G125600, Glyma.19G228700, Glyma.10G092700, Glyma.06G322400, Glyma.10G296000, Glyma.20G222600, Glyma.07G243200, Glyma.13G115100, Glyma.08G105200, Glyma.02G040900, Glyma.20G171600, Glyma.16G222300, Glyma.12G025900, Glyma.18G023800, Glyma.06G085000, Glyma.15G107700, Glyma.03G260600,
Glyma.20G113600, Glyma.12G169600, Glyma.16G191800, Glyma.19G080200, Glyma.10G064500, Glyma.04G007300, Glyma.07G026700, Glyma.17G125600, Glyma.05G240500, Glyma.05G066800, Glyma.17G253200, Glyma.03G172100, Glyma.20G011600, Glyma.08G146600, Glyma.19G197900, Glyma.16G090400, Glyma.11G207700, Glyma.04G239900, Glyma.08G294100, Glyma.16G183300, Glyma.19G200000, Glyma.11G057300, Glyma.19G023700, Glyma.03G023300, Glyma.14G221200,
Glyma.09G138400, Glyma.06G066700, Glyma.13G284800, Glyma.14G144800, Glyma.09G118800, Glyma.20G128300, Glyma.04G044000, Glyma.01G057100, Glyma.07G176800, Glyma.14G054900, Glyma.01G038500, Glyma.11G094100, Glyma.16G149500, Glyma.08G149400, Glyma.14G150100, Glyma.05G026500, Glyma.08G017600, Glyma.20G129000, Glyma.20G107000, Glyma.16G092100, Glyma.06G241700, Glyma.10G166600, Glyma.02G262200, Glyma.07G081400, Glyma.17G042100,
Glyma.17G115900, Glyma.17G123300, Glyma.09G006500, Glyma.08G188500, Glyma.02G202500, Glyma.06G304200, Glyma.11G186000, Glyma.06G267100, Glyma.05G044100, Glyma.04G121300, Glyma.02G171400, Glyma.05G055800, Glyma.17G137900, Glyma.14G054400, Glyma.08G190300, Glyma.16G202200, Glyma.10G202000, Glyma.03G142800, Glyma.07G084800, Glyma.04G127000, Glyma.10G014100, Glyma.20G151400, Glyma.16G193700, Glyma.15G073200, Glyma.18G086000,
Glyma.15G211800, Glyma.14G131400, Glyma.03G082900, Glyma.16G182700, Glyma.01G232800, Glyma.05G014800, Glyma.11G204600, Glyma.13G310400, Glyma.02G297200, Glyma.20G091000, Glyma.U040900, Glyma.09G018900
